Entner-Doudoroff pathway in Salmonella bongori serovar 66:z41:- str. SA19983605

Class: Carbohydrate metabolism. Proteins placed by automatic annotation (unreviewed entries).

Member: phosphogluconate dehydratase (EC 4.2.1.12). Genes: edd (LFZ56_09190, A0A248K8L3)
  6-phospho-D-gluconate = 2-dehydro-3-deoxy-6-phospho-D-gluconate + H2O [RHEA:17277]
